Biosynthesis of various plant secondary metabolites - Pyrus communis (pear)
KEGG pathway pcox00999
Organism: Pyrus communis (pear) (Eukaryotes > Plants > Eudicots > Rose family)
Genes are placed on KEGG's reference pathway by orthology. The organism may not use every step.
Only part of this genome's gene assignments is listed here.
Class: Metabolism > Biosynthesis of other secondary metabolites

Reactions
  (S)-2,3-Epoxysqualene <=> beta-Amyrin (R06469, EC 5.4.99.39). Catalysed by beta-amyrin synthase: 137728830, 137739044, 137739112, 137739218, 137742499.
  (+)-Pinoresinol => Lariciresinol. Lariciresinol + NADP+ <=> (+)-Pinoresinol + NADPH + H+ (R10225, EC 1.23.1.1). Catalysed by pinoresinol/lariciresinol reductase: 137738707.
  Lariciresinol => Secoisolariciresinol. Secoisolariciresinol + NADP+ <=> Lariciresinol + NADPH + H+ (R10226, EC 1.23.1.2). Catalysed by pinoresinol/lariciresinol reductase: 137738707.
  (-)-Pinoresinol => (-)-Lariciresinol. (-)-Lariciresinol + NADP+ <=> (-)-Pinoresinol + NADPH + H+ (R10227, EC 1.23.1.3). Catalysed by pinoresinol/lariciresinol reductase: 137738707.
  (-)-Lariciresinol => (+)-Secoisolariciresinol. (+)-Secoisolariciresinol + NADP+ <=> (-)-Lariciresinol + NADPH + H+ (R10228, EC 1.23.1.4). Catalysed by pinoresinol/lariciresinol reductase: 137738707.
  cis-beta-D-Glucosyl-2-hydroxycinnamate => cis-2-Hydroxycinnamate. cis-beta-D-Glucosyl-2-hydroxycinnamate + H2O <=> cis-2-Hydroxycinnamate + D-Glucose (R04998, EC 3.2.1.21). Catalysed by beta-glucosidase: 137710141, 137712043, BGLU41 (137715243), 137719646, 137748719; beta-glucosidase: 137712549; beta-glucosidase: 137742410.
  Scopoletin => Scopolin. UDP-glucose + Scopoletin <=> UDP + Scopolin (R03594, EC 2.4.1.128). Catalysed by scopoletin glucosyltransferase: 137729257.
  Scopoletin => Fraxetin. Scopoletin + 2-Oxoglutarate + Oxygen <=> Fraxetin + Succinate + CO2 (R12222, EC 1.14.11.60). Catalysed by scopoletin 8-hydroxylase: 137724436.
  Fraxetin => Sideretin. Fraxetin + [Reduced NADPH---hemoprotein reductase] + Oxygen <=> Sideretin + [Oxidized NADPH---hemoprotein reductase] + H2O (R12223, EC 1.14.14.164). Catalysed by fraxetin 5-hydroxylase: 137747892.
  3-Dehydroshikimate => 3,5-Dehydroshikimate. 3-Dehydroshikimate + NADP+ <=> 3,5-Dehydroshikimate + NADPH + H+ (R12885, EC 1.1.1.25). Catalysed by 3-dehydroquinate dehydratase / shikimate dehydrogenase: 137720070.
  Gallate => 1-O-Galloyl-beta-D-glucose. UDP-glucose + Gallate <=> UDP + 1-O-Galloyl-beta-D-glucose (R03297, EC 2.4.1.136). Catalysed by gallate 1-beta-glucosyltransferase: 137729703.
